Type V secretion system in Thioflavicoccus mobilis 8321

Genome GCF_000327045.1 (Gammaproteobacteria); 1 of 4 orthologous groups present.

- TamB, Autotransporter translocation and assembly protein TamB (COG2911): THIMO_RS01945 (WP_015279421.1, 1244 aa)
Not found in this genome: FhaC (COG2831), Hia (COG5295), EstA (COG5571)
